Pathway: Pentose and glucuronate interconversions - Cryptococcus tetragattii
KEGG pathway cteg00040
Organism: Cryptococcus tetragattii (Eukaryotes > Fungi > Basidiomycetes > Tremellomycetes)
Genes are placed on KEGG's reference pathway by orthology. The organism may not use every step.
Class: Metabolism > Carbohydrate metabolism

Galacturonate degradation, fungi, galacturonate => glycerol (module M00630, partly present):
Step 1: D-Galacturonate => L-Galactonate. L-Galactonate + NADP+ <=> D-Galacturonate + NADPH + H+ (R07676, EC 1.1.1.-). Catalysed by D-galacturonate reductase: I308_101722 (91988580). Alternatively: L-Galactonate + NAD+ <=> D-Galacturonate + NADH + H+ (R10565, EC 1.1.1.-). Catalysed by D-galacturonate reductase: I308_101722.
Step 2: L-Galactonate => 2-Dehydro-3-deoxy-L-galactonate. Reaction R10532. No gene is listed for this step.
Step 3: 2-Dehydro-3-deoxy-L-galactonate => L-Glyceraldehyde. Reaction R10550. No gene is listed for this step.
Step 4: L-Glyceraldehyde => Glycerol. L-Glyceraldehyde + NADPH + H+ <=> Glycerol + NADP+ (R10563, EC 1.1.1.372). Catalysed by L-glyceraldehyde reductase: I308_101530 (91988388).

Further reactions:
- UDP-glucose <=> UDP-glucuronate. UDP-glucose + H2O + 2 NAD+ <=> UDP-glucuronate + 2 NADH + 2 H+ (R00286, EC 1.1.1.22). Catalysed by UDPglucose 6-dehydrogenase: I308_100033 (91986891).
- D-Glucuronate <=> L-Gulonate. L-Gulonate + NADP+ <=> D-Glucuronate + NADPH + H+ (R01481, EC 1.1.1.2). Catalysed by alcohol dehydrogenase (NADP+): I308_102202 (91989060), I308_105297 (91992153).
- Xylitol <=> D-Xylulose. Xylitol + NAD+ <=> D-Xylulose + NADH + H+ (R01896, EC 1.1.1.14, 1.1.1.9). Catalysed by L-iditol 2-dehydrogenase: I308_100743 (91987601); D-xylulose reductase: I308_101697 (91988555), I308_102721 (91989577), I308_102864 (91989720).
- D-Xylulose <=> D-Xylulose 5-phosphate. ATP + D-Xylulose <=> ADP + D-Xylulose 5-phosphate (R01639, EC 2.7.1.17). Catalysed by xylulokinase: I308_106616 (91993471).
- Digalacturonate => D-Galacturonate. Digalacturonate + H2O <=> 2 D-Galacturonate (R07413, EC 3.2.1.67). Catalysed by galacturan 1,4-alpha-galacturonidase: I308_101936 (91988794).
- D-Glucose 1-phosphate => UDP-glucose. UTP + D-Glucose 1-phosphate <=> Diphosphate + UDP-glucose (R00289, EC 2.7.7.9). Catalysed by UTP--glucose-1-phosphate uridylyltransferase: I308_102052 (91988910).
- D-Xylonate <=> 2-Dehydro-3-deoxy-D-xylonate. D-Xylonate <=> 2-Dehydro-3-deoxy-D-xylonate + H2O (R02429, EC 4.2.1.82). Catalysed by xylonate dehydratase: I308_103535 (91990391).
- D-Xylose => D-Xylonolactone. D-Xylose + NADP+ <=> D-Xylonolactone + NADPH + H+ (R01430, EC 1.1.1.179). Catalysed by D-xylose 1-dehydrogenase (NADP+, D-xylono-1,5-lactone-forming): I308_103037 (91989893).
- Pectate => D-Galacturonate. Pectate + H2O <=> D-Galacturonate + Pectate (R01982, EC 3.2.1.67). Catalysed by galacturan 1,4-alpha-galacturonidase: I308_101936.
- 2-Dehydro-3-deoxy-D-gluconate <=> (4S)-4,6-Dihydroxy-2,5-dioxohexanoate. 2-Dehydro-3-deoxy-D-gluconate + NAD+ <=> (4S)-4,6-Dihydroxy-2,5-dioxohexanoate + NADH + H+ (R01542, EC 1.1.1.127). Catalysed by 2-dehydro-3-deoxy-D-gluconate 5-dehydrogenase: I308_102853 (91989709).
- D-Ribulose 5-phosphate <=> D-Xylulose 5-phosphate (R01529, EC 5.1.3.1). Catalysed by ribulose-phosphate 3-epimerase: I308_101049 (91987907).
- D-Ribulose <=> D-Ribulose 5-phosphate. ATP + D-Ribulose <=> ADP + D-Ribulose 5-phosphate (R01526, EC 2.7.1.47). Catalysed by D-ribulokinase: I308_100790 (91987648).
- L-Arabitol <=> L-Xylulose. L-Arabitol + NAD+ <=> L-Xylulose + NADH + H+ (R01903, EC 1.1.1.12). Catalysed by L-arabinitol 4-dehydrogenase: I308_103520 (91990376), I308_105292 (91992148), I308_105996 (91992851).
- D-Arabitol <=> D-Ribulose. D-Arabitol + NAD+ <=> D-Ribulose + NADH + H+ (R07134, EC 1.1.1.250). Catalysed by D-arabinitol 2-dehydrogenase: I308_102223 (91989081).
- D-Arabitol <=> D-Xylulose. D-Arabitol + NADP+ <=> D-Xylulose + NADPH + H+ (R07143, EC 1.1.1.287). Catalysed by D-arabinitol dehydrogenase (NADP+): I308_101740 (91988598).
- D-Arabitol <=> D-Ribulose. D-Arabitol + NADP+ <=> D-Ribulose + NADPH + H+ (R07144, EC 1.1.1.287). Catalysed by D-arabinitol dehydrogenase (NADP+): I308_101740.
